AGORA2 Clostridium beijerinckii G117: Exchange/demand reaction
Organism: Clostridium beijerinckii G117
194 reactions and 129 genes.

- ATP + H2O -> ADP + H+ + phosphate in the cytosol. Demand for ATP, Cytosolic, no gene assigned.
- -> DNA replication in the cytosol. DNA replication, encoded by A599_RS0107605 and (A599_RS0106870 or A599_RS0121545) and A599_RS0120615 and (A599_RS0107985 or WP_017210020.1) and (A599_RS0125005 or A599_RS0102085 or A599_RS0112215 or A599_RS0123250) and (WP_026015690.1 or A599_RS0105380) and A599_RS0106875 and A599_RS0112365 and unknown gene and (KDJ94_RS26725 [WP_012061234.1] or KDJ94_RS25455 [WP_012061028.1] or A599_RS0126410 or A599_RS0120740 or A599_RS0125230 or KDJ94_RS09510 [WP_011969113.1]) and A599_RS0104530 and A599_RS0108005 and A599_RS0115275 and unknown gene and (A599_RS0100195 or A599_RS0118240 or WP_017211788.1) and A599_RS0118080 and A599_RS0115270 and A599_RS0121005 and A599_RS0105385 and unknown gene and (WP_017210743.1 or A599_RS0112145) and (WP_017210019.1 or A599_RS0107980 or WP_017211281.1) and A599_RS0108010.
- -> Protein biosynthesis in the cytosol. Protein biosynthesis, encoded by A599_RS0112560 and A599_RS0105935 and A599_RS0126405 and A599_RS0118085 and A599_RS0108015 and A599_RS0107185 and A599_RS0105940 and A599_RS0108685 and A599_RS0105830 and (WP_017209497.1 or A599_RS0104460) and A599_RS0105970 and A599_RS0116310 and A599_RS0107690 and A599_RS0105815 and A599_RS0105910 and A599_RS0104715 and A599_RS0105915 and A599_RS0105895 and A599_RS0123120 and A599_RS0105920 and (A599_RS0126010 or A599_RS0115105) and A599_RS0108675 and A599_RS0105960 and A599_RS0105785 and A599_RS0105900 and A599_RS0108655 and A599_RS0105930 and A599_RS0126415 and A599_RS0108700 and A599_RS0100710 and A599_RS0114955 and A599_RS0108680 and A599_RS0106150 and A599_RS0123850 and A599_RS0112040 and unknown gene and A599_RS0106160 and A599_RS0105840 and A599_RS0100690 and (A599_RS0106335 or A599_RS0121970) and A599_RS0112195 and A599_RS0125190 and A599_RS0105890 and (A599_RS0104425 or A599_RS0110210) and A599_RS0104605 and A599_RS0105885 and A599_RS0123130 and A599_RS0105965 and A599_RS0105880 and (A599_RS0111070 or A599_RS0118170) and A599_RS0105875 and unknown gene and A599_RS0112135 and A599_RS0105925 and (A599_RS0100560 or A599_RS0126255) and A599_RS0105835 and A599_RS0117970 and unknown gene and A599_RS0105905 and A599_RS0105825 and A599_RS0105870 and A599_RS0116330 and A599_RS0105790 and A599_RS0105945 and A599_RS0105950 and A599_RS0112245 and (WP_017210770.1 or A599_RS0112355) and A599_RS0100705 and (A599_RS0100565 or A599_RS0123115) and A599_RS0104760 and A599_RS0100685 and A599_RS0108705 and A599_RS0126390 and A599_RS0105955 and A599_RS0112310 and A599_RS0123125 and A599_RS0112175.
- -> RNA transcription in the cytosol. RNA transcription, encoded by A599_RS0105305 and unknown gene and (rpoD [WP_011968196.1] or A599_RS0118245) and A599_RS0112230 and unknown genes and A599_RS0112080 and A599_RS0112180 and (A599_RS0108020 or rnpA [WP_012061252.1]) and A599_RS0105820 and A599_RS0108695 and unknown gene and A599_RS0108690.
Boundary reactions, cytosol, leaves the system: 5-deoxyribose; 5-Methylthio-D-ribose; S-Adenosyl-4-methylthio-2-oxobutanoate; Hydroquinone; Sodium; Biotin; 5-Deoxyadenosine; teichuronic acid (GlcA + GalNac, 45 repeating unit); [ThiS protein].
Boundary reactions, cytosol, both ways: 4,5-dihydroxy-2,3-pentanedione; Produced biomass; Peptidoglycan polymer (n-1 subunits); Sulfur; Thiocarboxy-[ThiS protein].
Boundary reactions, extracellular space, both ways: (S)-propane-1,2-diol; 2-Dehydro-3-deoxy-D-gluconate; Isopropanol; 4-Aminobutanoate; 5-Fluorouracil; 7-Aminoclonazepam; chenodeoxycholate; L-cysteate(1-); Acetate; Acetoacetate; Acetaldehyde; Acetone; N-acetyl-D-glucosamine; Adenosylcobalamin; D-alanine; L-alanine; L-alanyl-L-aspartate; L-alanyl-L-glutamine; L-alanyl-L-glutamate; L-alanylglycine; L-alanyl-L-histidine; L-alanyl-L-leucine; L-alanyl-L-threonine; 7-Amino Nitrozepam; L-arabinose; Arabinotriose; Arbutin; L-arginine; L-aspartate; (R)-3-hydroxybutyrate; Biotin; butanol; Butyrate; butanesulfonate; benzoate; Benzamide; calcium(2+); Cob(I)alamin; Cob(II)alamin; Cadmium; cellobiose; L-cysteinylglycine; Chloramphenicol; Choline; Cholate; Choline sulfate; Chloride; Carbon dioxide; Co2+; Cu2+; Clonazepam; deoxycholic acid; Gemcitabine; 2,2-Difluorodeoxyuridine; glycochenodeoxycholate; 5,6-Dihydro-5-fluorouracil; 1,4-Dihydroxy-2-naphthoate; 2-deoxy-D-ribose; ethanesulfonate; Ethanol; Fe2+; Fe3+; Folate; Formate; D-Fructose; Fumarate; D-Galactose; D-Galactonate; galactitol; D-Galacturonate; D-Glucosamine; glycocholate; D-glucose; L-glutamine; L-glutamate; Glycine; Glycyl-L-asparagine; Glycyl-L-aspartate; glycine betaine; Glycerol; Glycerol 3-phosphate; Gly-Cys; Glycyl-L-glutamine; Glycyl-L-glutamate; Glycylleucine; Glycyl-L-methionine; Glycylphenylalanine; Glycylproline; Glycyl-L-tyrosine; proton; Hydrogen; Water; hexanesulfonate; Hg2+; Hypoxanthine; L-isoleucine; myo-inositol; Isethionic acid; potassium; D-lactate; L-lactate; Lactulose; Lactose; L-leucine; L-lysine; Maltose; Maltohexaose; maltotriose; D-Mannose; mannotriose (beta-1,4); Melibiose; methanol; D-Methionine; L-methionine; L-methionyl-L-alanine; L-methionine-R-sulfoxide; L-Methionine Sulfoxide; magnesium; Mn2+; D-Mannitol; Molybdate; 3-(n-Morpholino)Propanesulfonic Acid; Menaquinone 7; methanesulfonate; Sodium; Nicotinate; Nitrosochloramphenicol; Ammonium; Nitrite; Nitrate; Nitrazepam, Benzalin, Neozepam; O2; octadecanoate (n-C18:0); Ornithine; Lead; p-Cresol; pectins; Protoheme; hydrogenphosphate; Pimelate; (R)-Pantothenate; Propionate; Diphosphate; L-proline; Putrescine; Pyridoxine; Raffinose; D-ribose; Riboflavin; Salicin.
Boundary reactions, extracellular space, both ways: D-glucitol; D-serine; L-serine; Siroheme; sulfate; Spermidine; starch, structure 1 (1,6-{7[1,4-Glc], 4[1,4-Glc]}); starch, structure 2 (1,6-{2[1,4-Glc], [1,4-Glc]}); Stachyose; Succinate; Sucrose; sulfoacetate; Taurine; taurocholate; taurochenodeoxycholate; Taurodeoxycholic acid; Thiamin; Trehalose; L-tryptophan; thiosulfate(2-); uracil; Urea; L-valine; Xanthine; aldehydo-D-xylose; Zinc.